DUMP biosynthesis in Fusarium austroafricanum

Class: Pyrimidine metabolism. Proteins placed by automatic annotation (unreviewed entries).

Sub-pathway: dUMP from dCTP (dUTP route)
Step 2 of 2: dUTP diphosphatase (EC 3.6.1.23). Genes: F53441_2511 (A0A8H4PBU7)
  dUTP + H2O = dUMP + diphosphate + H(+) [RHEA:10248]
